Pathway: Propanoate metabolism - Bartonella australis
KEGG pathway baus00640
Organism: Bartonella australis (Prokaryotes > Bacteria > Alphaproteobacteria > Bartonella)
Projected from a reference pathway through KEGG orthologs, so not all of it need apply to this organism.
Class: Metabolism > Carbohydrate metabolism

Reactions
(Z)-But-2-ene-1,2,3-tricarboxylate <=> (2S,3R)-3-Hydroxybutane-1,2,3-tricarboxylate. (2S,3R)-3-Hydroxybutane-1,2,3-tricarboxylate <=> (Z)-But-2-ene-1,2,3-tricarboxylate + H2O (R04425, EC 4.2.1.99). Catalysed by aconitate hydratase A / 2-methylisocitrate dehydratase: acnA (BAnh1_01180).
Propanoyl-CoA <=> Propionyladenylate. Propionyladenylate + CoA <=> AMP + Propanoyl-CoA (R00926, EC 6.2.1.1). Catalysed by acetyl-CoA synthetase: acs (BAnh1_11850).
Propionyladenylate <=> Propanoate. ATP + Propanoate <=> Diphosphate + Propionyladenylate (R01354, EC 6.2.1.1). Catalysed by acetyl-CoA synthetase: acs.
Enzyme N6-(dihydrolipoyl)lysine => Enzyme N6-(lipoyl)lysine. Enzyme N6-(dihydrolipoyl)lysine + NAD+ <=> Enzyme N6-(lipoyl)lysine + NADH + H+ (R07618, EC 1.8.1.4). Catalysed by dihydrolipoyl dehydrogenase: pdhD1 (BAnh1_05030), pdhD2 (BAnh1_12730).
Acetyl-CoA => Malonyl-CoA. ATP + Acetyl-CoA + HCO3- <=> ADP + Orthophosphate + Malonyl-CoA (R00742, EC 6.4.1.2). Catalysed by acetyl-CoA carboxylase, biotin carboxylase subunit: accC (BAnh1_06060); acetyl-CoA carboxylase carboxyl transferase subunit alpha: accA (BAnh1_12600); acetyl-CoA carboxylase carboxyl transferase subunit beta: accD (BAnh1_00310); acetyl-CoA carboxylase biotin carboxyl carrier protein: accB (BAnh1_06070).
Succinate <=> Succinyl-CoA. ATP + Succinate + CoA <=> ADP + Orthophosphate + Succinyl-CoA (R00405, EC 6.2.1.5). Catalysed by succinyl-CoA synthetase alpha subunit: sucD (BAnh1_12760); succinyl-CoA synthetase beta subunit: sucC (BAnh1_12770).
